Pathway: Phosphatidylinositol signaling system - Zonotrichia albicollis (white-throated sparrow)
KEGG pathway zab04070
Organism: Zonotrichia albicollis (white-throated sparrow) (Eukaryotes > Animals > Birds > Passeriformes)
Derived from the reference map by orthology, which does not show that the pathway is active here.
Class: Environmental Information Processing > Signal transduction

Reactions
1D-myo-Inositol 3-phosphate => myo-Inositol. 1D-myo-Inositol 3-phosphate + H2O <=> myo-Inositol + Orthophosphate (R01187, EC 3.1.3.25). Catalysed by myo-inositol-1(or 4)-monophosphatase: IMPA2 (102071703), IMPA1 (102074134).
1-Phosphatidyl-D-myo-inositol => 1,2-Diacyl-sn-glycerol + Inositol 1-phosphate. 1-Phosphatidyl-D-myo-inositol + H2O <=> Inositol 1-phosphate + 1,2-Diacyl-sn-glycerol (R03332, EC 3.1.4.11). Catalysed by phosphatidylinositol phospholipase C, gamma-1: 102070810, PLCG1 (102063253); phosphatidylinositol phospholipase C, delta: PLCD1 (102069112), PLCD4 (102064179), PLCD3 (102072746); phosphatidylinositol phospholipase C, beta: PLCB1 (102069763), PLCB4 (102062889), PLCB2 (102071139); phosphatidylinositol phospholipase C, gamma-2: PLCG2 (102064935); phosphatidylinositol phospholipase C, epsilon: PLCE1 (102067769); phosphatidylinositol phospholipase C, zeta: PLCZ1 (102065880).
Inositol 1-phosphate => myo-Inositol. Inositol 1-phosphate + H2O <=> myo-Inositol + Orthophosphate (R01185, EC 3.1.3.25). Catalysed by myo-inositol-1(or 4)-monophosphatase: IMPA2, IMPA1.
1,2-Diacyl-sn-glycerol => Phosphatidate. ATP + 1,2-Diacyl-sn-glycerol <=> ADP + Phosphatidate (R02240, EC 2.7.1.107). Catalysed by diacylglycerol kinase (ATP): DGKH (102063660), DGKE (102071957), 102069287, DGKZ (102064727), DGKB (102061705), DGKQ (102066555), DGKK (102071722), DGKI (102071102), DGKD (102063796).
Phosphatidate => CDP-diacylglycerol. CTP + Phosphatidate <=> Diphosphate + CDP-diacylglycerol (R01799, EC 2.7.7.41). Catalysed by phosphatidate cytidylyltransferase: CDS2 (102073267), CDS1 (102067009).
1-Phosphatidyl-D-myo-inositol => 1-Phosphatidyl-1D-myo-inositol 4-phosphate. ATP + 1-Phosphatidyl-D-myo-inositol <=> ADP + 1-Phosphatidyl-1D-myo-inositol 4-phosphate (R03361, EC 2.7.1.67). Catalysed by phosphatidylinositol 4-kinase A: PI4KA (102066019); phosphatidylinositol 4-kinase type 2: PI4K2A (102064730), PI4K2B (102069876).
1-Phosphatidyl-1D-myo-inositol 4-phosphate => 1-Phosphatidyl-D-myo-inositol 4,5-bisphosphate. ATP + 1-Phosphatidyl-1D-myo-inositol 4-phosphate <=> ADP + 1-Phosphatidyl-D-myo-inositol 4,5-bisphosphate (R03469, EC 2.7.1.68). Catalysed by 1-phosphatidylinositol-4-phosphate 5-kinase: PIP5K1C (102062031), PIP5K1B (102074488).
1-Phosphatidyl-D-myo-inositol 4,5-bisphosphate => D-myo-Inositol 1,4,5-trisphosphate + 1,2-Diacyl-sn-glycerol. 1-Phosphatidyl-D-myo-inositol 4,5-bisphosphate + H2O <=> D-myo-Inositol 1,4,5-trisphosphate + 1,2-Diacyl-sn-glycerol (R03435, EC 3.1.4.11). Catalysed by phosphatidylinositol phospholipase C, gamma-1: 102070810, PLCG1; phosphatidylinositol phospholipase C, delta: PLCD1, PLCD4, PLCD3; phosphatidylinositol phospholipase C, beta: PLCB1, PLCB4, PLCB2; phosphatidylinositol phospholipase C, gamma-2: PLCG2; phosphatidylinositol phospholipase C, epsilon: PLCE1; phosphatidylinositol phospholipase C, zeta: PLCZ1.
D-myo-Inositol 1,4,5-trisphosphate => 1D-myo-Inositol 1,4-bisphosphate. D-myo-Inositol 1,4,5-trisphosphate + H2O <=> 1D-myo-Inositol 1,4-bisphosphate + Orthophosphate (R03394, EC 3.1.3.56). Catalysed by inositol polyphosphate 5-phosphatase INPP5A: INPP5A (102066323).
myo-Inositol 4-phosphate => myo-Inositol. myo-Inositol 4-phosphate + H2O <=> myo-Inositol + Orthophosphate (R01186, EC 3.1.3.25). Catalysed by myo-inositol-1(or 4)-monophosphatase: IMPA2, IMPA1.
D-myo-Inositol 1,4,5-trisphosphate => 1D-myo-Inositol 1,3,4,5-tetrakisphosphate. ATP + D-myo-Inositol 1,4,5-trisphosphate <=> ADP + 1D-myo-Inositol 1,3,4,5-tetrakisphosphate (R03433, EC 2.7.1.127). Catalysed by 1D-myo-inositol-triphosphate 3-kinase: ITPKB (102064247), ITPKA (102074754).
1D-myo-Inositol 1,3,4,5-tetrakisphosphate => 1D-myo-Inositol 1,3,4-trisphosphate. 1D-myo-Inositol 1,3,4,5-tetrakisphosphate + H2O <=> 1D-myo-Inositol 1,3,4-trisphosphate + Orthophosphate (R03430, EC 3.1.3.56). Catalysed by inositol polyphosphate 5-phosphatase INPP5A: INPP5A.
1D-myo-Inositol 1,3,4-trisphosphate => 1D-myo-Inositol 1,3,4,6-tetrakisphosphate. ATP + 1D-myo-Inositol 1,3,4-trisphosphate <=> ADP + 1D-myo-Inositol 1,3,4,6-tetrakisphosphate (R03429, EC 2.7.1.159). Catalysed by inositol-1,3,4-trisphosphate 5/6-kinase / inositol-tetrakisphosphate 1-kinase: ITPK1 (102065748).
1D-myo-Inositol 1,3,4,6-tetrakisphosphate => 1D-myo-Inositol 1,3,4,5,6-pentakisphosphate. ATP + 1D-myo-Inositol 1,3,4,6-tetrakisphosphate <=> ADP + 1D-myo-Inositol 1,3,4,5,6-pentakisphosphate (R03478, EC 2.7.1.140). Catalysed by inositol-polyphosphate multikinase: IPMK (102075298).
1D-myo-Inositol 1,3,4,5,6-pentakisphosphate => Phytic acid. Phytic acid + ADP <=> 1D-myo-Inositol 1,3,4,5,6-pentakisphosphate + ATP (R05202, EC 2.7.1.158). Catalysed by inositol-pentakisphosphate 2-kinase: IPPK (102072525).
Phytic acid => 1-Diphosinositol pentakisphosphate. ATP + Phytic acid <=> ADP + 1-Diphosinositol pentakisphosphate (R05799, EC 2.7.4.24). Catalysed by inositol-hexakisphosphate/diphosphoinositol-pentakisphosphate 1-kinase: PPIP5K2 (102064092), PPIP5K1 (102069737).
1-Diphosinositol pentakisphosphate => 1D-myo-Inositol 1,5-bis(diphosphate) 2,3,4,6-tetrakisphosphate. ATP + 1-Diphosinositol pentakisphosphate <=> ADP + 1D-myo-Inositol 1,5-bis(diphosphate) 2,3,4,6-tetrakisphosphate (R10548, EC 2.7.4.21). Catalysed by inositol-hexakisphosphate 5-kinase: IP6K3 (102062793), IP6K2 (102071644), IP6K1 (102060978).
Phytic acid => 5-PP-InsP5. ATP + Phytic acid <=> ADP + 5-PP-InsP5 (R09087, EC 2.7.4.21). Catalysed by inositol-hexakisphosphate 5-kinase: IP6K3, IP6K2, IP6K1.
5-PP-InsP5 => 1D-myo-Inositol 1,5-bis(diphosphate) 2,3,4,6-tetrakisphosphate. ATP + 5-PP-InsP5 <=> ADP + 1D-myo-Inositol 1,5-bis(diphosphate) 2,3,4,6-tetrakisphosphate (R08964, EC 2.7.4.24). Catalysed by inositol-hexakisphosphate/diphosphoinositol-pentakisphosphate 1-kinase: PPIP5K2, PPIP5K1.
1D-myo-Inositol 1,3,4-trisphosphate => D-myo-Inositol 1,3-bisphosphate. 1D-myo-Inositol 1,3,4-trisphosphate + H2O <=> D-myo-Inositol 1,3-bisphosphate + Orthophosphate (R10950, EC 3.1.3.66). Catalysed by inositol polyphosphate-4-phosphatase: INPP4A (102074714), INPP4B (102062539).
D-myo-Inositol 1,3-bisphosphate => Inositol 1-phosphate. D-myo-Inositol 1,3-bisphosphate + H2O <=> Inositol 1-phosphate + Orthophosphate (R03330, EC 3.1.3.64). Catalysed by myotubularin: MTM1 (102064737).
1D-myo-Inositol 1,3,4,5-tetrakisphosphate => 1D-myo-Inositol 1,3,4,5,6-pentakisphosphate. ATP + 1D-myo-Inositol 1,3,4,5-tetrakisphosphate <=> ADP + 1D-myo-Inositol 1,3,4,5,6-pentakisphosphate (R10953, EC 2.7.1.151). Catalysed by inositol-polyphosphate multikinase: IPMK.
D-myo-Inositol 1,4,5-trisphosphate => 1D-myo-Inositol 1,4,5,6-tetrakisphosphate. ATP + D-myo-Inositol 1,4,5-trisphosphate <=> ADP + 1D-myo-Inositol 1,4,5,6-tetrakisphosphate (R05800, EC 2.7.1.151). Catalysed by inositol-polyphosphate multikinase: IPMK.
1D-myo-Inositol 1,4,5,6-tetrakisphosphate => 1D-myo-Inositol 1,3,4,5,6-pentakisphosphate. ATP + 1D-myo-Inositol 1,4,5,6-tetrakisphosphate <=> ADP + 1D-myo-Inositol 1,3,4,5,6-pentakisphosphate (R05801, EC 2.7.1.151). Catalysed by inositol-polyphosphate multikinase: IPMK.
1-Phosphatidyl-D-myo-inositol 4,5-bisphosphate => 1-Phosphatidyl-1D-myo-inositol 4-phosphate. 1-Phosphatidyl-D-myo-inositol 4,5-bisphosphate + H2O <=> 1-Phosphatidyl-1D-myo-inositol 4-phosphate + Orthophosphate (R04404, EC 3.1.3.36). Catalysed by inositol polyphosphate 5-phosphatase INPP5B/F: INPP5B (102069370), OCRL (102062030); inositol polyphosphate 5-phosphatase INPP5E: INPP5E (102067094); synaptojanin: SYNJ2 (102072664), SYNJ1 (102062450).
1-Phosphatidyl-1D-myo-inositol 4-phosphate => 1-Phosphatidyl-1D-myo-inositol 3,4-bisphosphate. ATP + 1-Phosphatidyl-1D-myo-inositol 4-phosphate <=> ADP + 1-Phosphatidyl-1D-myo-inositol 3,4-bisphosphate (R05795, EC 2.7.1.154). Catalysed by phosphatidylinositol-4-phosphate 3-kinase: PIK3C2G (102075337), PIK3C2A (102065402), PIK3C2B (102066882); phosphoinositide-3-kinase regulatory subunit alpha/beta/delta: PIK3R3 (102072114), PIK3R1 (102070553), PIK3R2 (102060529).
1-Phosphatidyl-1D-myo-inositol 3,4-bisphosphate => 1-Phosphatidyl-1D-myo-inositol 3-phosphate. D-myo-Inositol 3,4-bisphosphate + H2O <=> 1D-myo-Inositol 3-phosphate + Orthophosphate (R04372, EC 3.1.3.66). Catalysed by inositol polyphosphate-4-phosphatase: INPP4A, INPP4B.
1-Phosphatidyl-1D-myo-inositol 3-phosphate => 1-Phosphatidyl-D-myo-inositol. 1-Phosphatidyl-1D-myo-inositol 3-phosphate + H2O <=> 1-Phosphatidyl-D-myo-inositol + Orthophosphate (R03363, EC 3.1.3.64, 3.1.3.67). Catalysed by myotubularin: MTM1; phosphatidylinositol-3,4,5-trisphosphate 3-phosphatase and dual-specificity protein phosphatase PTEN: PTEN (102064718).
1-Phosphatidyl-D-myo-inositol => 1-Phosphatidyl-1D-myo-inositol 3-phosphate. ATP + 1-Phosphatidyl-D-myo-inositol <=> ADP + 1-Phosphatidyl-1D-myo-inositol 3-phosphate (R03362, EC 2.7.1.137, 2.7.1.154). Catalysed by phosphatidylinositol 3-kinase: PIK3C3 (102065714); phosphatidylinositol-4-phosphate 3-kinase: PIK3C2G, PIK3C2A, PIK3C2B; phosphoinositide-3-kinase regulatory subunit alpha/beta/delta: PIK3R3, PIK3R1, PIK3R2.
1-Phosphatidyl-1D-myo-inositol 3-phosphate => 1-Phosphatidyl-1D-myo-inositol 3,5-bisphosphate. ATP + 1-Phosphatidyl-1D-myo-inositol 3-phosphate <=> ADP + 1-Phosphatidyl-1D-myo-inositol 3,5-bisphosphate (R05802, EC 2.7.1.150). Catalysed by 1-phosphatidylinositol-3-phosphate 5-kinase: PIKFYVE (102065267).
1-Phosphatidyl-1D-myo-inositol 3,5-bisphosphate => 1-Phosphatidyl-1D-myo-inositol 5-phosphate. 1-Phosphatidyl-1D-myo-inositol 3,5-bisphosphate + H2O <=> 1-Phosphatidyl-1D-myo-inositol 5-phosphate + Orthophosphate (R10928, EC 3.1.3.95). Catalysed by myotubularin: MTM1; myotubularin-related protein 1/2: MTMR2 (102074063), MTMR1 (102064233); myotubularin-related protein 3/4: MTMR4 (102066870), MTMR3 (102067292); myotubularin-related protein 6/7/8: 102065182, MTMR7 (102067420), MTMR6 (102060730); myotubularin-related protein 14: MTMR14 (102071771).
1-Phosphatidyl-1D-myo-inositol 5-phosphate => 1-Phosphatidyl-D-myo-inositol 4,5-bisphosphate. ATP + 1-Phosphatidyl-1D-myo-inositol 5-phosphate <=> ADP + 1-Phosphatidyl-D-myo-inositol 4,5-bisphosphate (R05803, EC 2.7.1.149). Catalysed by 1-phosphatidylinositol-5-phosphate 4-kinase: PIP4K2A (102064841), PIP4K2B (102070271).
1-Phosphatidyl-D-myo-inositol 4,5-bisphosphate => Phosphatidylinositol-3,4,5-trisphosphate. ATP + 1-Phosphatidyl-D-myo-inositol 4,5-bisphosphate <=> ADP + Phosphatidylinositol-3,4,5-trisphosphate (R04545, EC 2.7.1.153). Catalysed by phosphatidylinositol-4,5-bisphosphate 3-kinase catalytic subunit alpha/beta/delta: PIK3CB (102064934), PIK3CD (102075147), PIK3CA (102069576); phosphoinositide-3-kinase regulatory subunit alpha/beta/delta: PIK3R3, PIK3R1, PIK3R2.
Phosphatidylinositol-3,4,5-trisphosphate => 1-Phosphatidyl-D-myo-inositol 4,5-bisphosphate. Phosphatidylinositol-3,4,5-trisphosphate + H2O <=> 1-Phosphatidyl-D-myo-inositol 4,5-bisphosphate + Orthophosphate (R04513, EC 3.1.3.67). Catalysed by phosphatidylinositol-3,4,5-trisphosphate 3-phosphatase and dual-specificity protein phosphatase PTEN: PTEN.
1-Phosphatidyl-D-myo-inositol 4,5-bisphosphate => 1-Phosphatidyl-1D-myo-inositol 5-phosphate. 1-Phosphatidyl-D-myo-inositol 4,5-bisphosphate + H2O <=> 1-Phosphatidyl-1D-myo-inositol 5-phosphate + Orthophosphate (R08981, EC 3.1.3.78). Catalysed by phosphatidylinositol-4,5-bisphosphate 4-phosphatase: PIP4P2 (102062275).
Phosphatidylinositol-3,4,5-trisphosphate => 1-Phosphatidyl-1D-myo-inositol 3,4-bisphosphate. Phosphatidylinositol-3,4,5-trisphosphate + H2O <=> 1-Phosphatidyl-1D-myo-inositol 3,4-bisphosphate + Orthophosphate (R09827, EC 3.1.3.36, 3.1.3.86). Catalysed by inositol polyphosphate 5-phosphatase INPP5B/F: INPP5B, OCRL; phosphatidylinositol-3,4,5-trisphosphate 5-phosphatase 1: INPP5D (102062554); phosphatidylinositol-3,4,5-trisphosphate 5-phosphatase 2: INPPL1 (102066372), 102074287; inositol polyphosphate 5-phosphatase INPP5E: INPP5E; synaptojanin: SYNJ2, SYNJ1.
1-Phosphatidyl-1D-myo-inositol 3,4-bisphosphate => 1-Phosphatidyl-1D-myo-inositol 4-phosphate. 1-Phosphatidyl-1D-myo-inositol 3,4-bisphosphate + H2O <=> 1-Phosphatidyl-1D-myo-inositol 4-phosphate + Orthophosphate (R06875, EC 3.1.3.64). Catalysed by myotubularin: MTM1.
1-Phosphatidyl-1D-myo-inositol 4-phosphate => 1,2-Diacyl-sn-glycerol + 1D-myo-Inositol 1,4-bisphosphate. 1-Phosphatidyl-1D-myo-inositol 4-phosphate + H2O <=> 1D-myo-Inositol 1,4-bisphosphate + 1,2-Diacyl-sn-glycerol (R10952, EC 3.1.4.11). Catalysed by phosphatidylinositol phospholipase C, gamma-1: 102070810, PLCG1; phosphatidylinositol phospholipase C, delta: PLCD1, PLCD4, PLCD3; phosphatidylinositol phospholipase C, beta: PLCB1, PLCB4, PLCB2; phosphatidylinositol phospholipase C, gamma-2: PLCG2; phosphatidylinositol phospholipase C, epsilon: PLCE1; phosphatidylinositol phospholipase C, zeta: PLCZ1.
1-Phosphatidyl-1D-myo-inositol 4-phosphate => 1-Phosphatidyl-D-myo-inositol. 1-Phosphatidyl-1D-myo-inositol 4-phosphate + H2O <=> 1-Phosphatidyl-D-myo-inositol + Orthophosphate (R11680, EC 3.1.3.-). Catalysed by phosphatidylinositol 4-phosphatase: SACM1L (102070357); phosphatidylinositol 4-phosphatase: INPP5F (102065226).
1-Phosphatidyl-D-myo-inositol => 1-Phosphatidyl-1D-myo-inositol 5-phosphate. ATP + 1-Phosphatidyl-D-myo-inositol <=> ADP + 1-Phosphatidyl-1D-myo-inositol 5-phosphate (R10951, EC 2.7.1.150). Catalysed by 1-phosphatidylinositol-3-phosphate 5-kinase: PIKFYVE.

Other genes on the map
BPNT2 (102073964): inositol monophosphatase 3 [K15759; EC 3.1.3.7]
ITPR1 (102074964): inositol 1,4,5-trisphosphate receptor type 1 [K04958]
ITPR2 (102062691): inositol 1,4,5-trisphosphate receptor type 2 isoform X3 [K04959]
ITPR3 (102072204): inositol 1,4,5-trisphosphate receptor type 3 [K04960]
PRKCA (102068394): protein kinase C alpha type [K02677; EC 2.7.11.13]
PRKCB (102065127): protein kinase C beta type [K19662; EC 2.7.11.13]
CALM1 (102062829): calmodulin-1 [K02183]
CALML3 (102064894): calmodulin, striated muscle [K02183]
CALML4 (102061694): calmodulin-like protein 4 [K02183]
CALM2 (102074587): calmodulin-2 [K02183]
